A KEGG organism pathway
Organism: Mycobacteroides immunogenum (Prokaryotes > Bacteria > Actinomycetota > Mycobacteroides)
Projected from a reference pathway through KEGG orthologs, so not all of it need apply to this organism.

[Reaction sequence 1 (genes listed for only part of it)]
Step 1: GTP => 2,5-Diamino-6-(5-phospho-D-ribosylamino)pyrimidin-4(3H)-one. GTP + 4 H2O <=> Formate + 2,5-Diamino-6-(5-phospho-D-ribosylamino)pyrimidin-4(3H)-one + 2 Orthophosphate (R00425, EC 3.5.4.25). Catalysed by 3,4-dihydroxy 2-butanone 4-phosphate synthase / GTP cyclohydrolase II: BAB75_15095.
Step 2: 2,5-Diamino-6-(5-phospho-D-ribosylamino)pyrimidin-4(3H)-one => 5-Amino-6-(5'-phosphoribosylamino)uracil. 2,5-Diamino-6-(5-phospho-D-ribosylamino)pyrimidin-4(3H)-one + H2O <=> 5-Amino-6-(5'-phosphoribosylamino)uracil + Ammonia (R03459, EC 3.5.4.26). Catalysed by diaminohydroxyphosphoribosylaminopyrimidine deaminase / 5-amino-6-(5-phosphoribosylamino)uracil reductase: BAB75_15155.
Step 3: 5-Amino-6-(5'-phosphoribosylamino)uracil => 5-Amino-6-(5'-phospho-D-ribitylamino)uracil. 5-Amino-6-(5'-phospho-D-ribitylamino)uracil + NADP+ <=> 5-Amino-6-(5'-phosphoribosylamino)uracil + NADPH + H+ (R03458, EC 1.1.1.193). Catalysed by diaminohydroxyphosphoribosylaminopyrimidine deaminase / 5-amino-6-(5-phosphoribosylamino)uracil reductase: BAB75_15155.
Step 4: 5-Amino-6-(5'-phospho-D-ribitylamino)uracil => 5-Amino-6-(1-D-ribitylamino)uracil. Reaction R07280. No gene is listed for this step.
Step 5: New starting compound: D-Ribulose 5-phosphate => L-3,4-Dihydroxybutan-2-one 4-phosphate. D-Ribulose 5-phosphate <=> L-3,4-Dihydroxybutan-2-one 4-phosphate + Formate (R07281, EC 4.1.99.12). Catalysed by 3,4-dihydroxy 2-butanone 4-phosphate synthase / GTP cyclohydrolase II: BAB75_15095.
Step 6: 5-Amino-6-(1-D-ribitylamino)uracil + L-3,4-Dihydroxybutan-2-one 4-phosphate => 6,7-Dimethyl-8-(D-ribityl)lumazine. 5-Amino-6-(1-D-ribitylamino)uracil + L-3,4-Dihydroxybutan-2-one 4-phosphate <=> 6,7-Dimethyl-8-(D-ribityl)lumazine + 2 H2O + Orthophosphate (R04457, EC 2.5.1.78). Catalysed by 6,7-dimethyl-8-ribityllumazine synthase: BAB75_15090.
Step 7: 6,7-Dimethyl-8-(D-ribityl)lumazine => Riboflavin. 2 6,7-Dimethyl-8-(D-ribityl)lumazine <=> Riboflavin + 5-Amino-6-(1-D-ribitylamino)uracil (R00066, EC 2.5.1.9). Catalysed by riboflavin synthase: BAB75_15100.
Step 8: Riboflavin => FMN. ATP + Riboflavin <=> ADP + FMN (R00549, EC 2.7.1.26). Catalysed by riboflavin kinase / FMN adenylyltransferase: BAB75_16705.
Step 9: FMN => FAD. ATP + FMN <=> Diphosphate + FAD (R00161, EC 2.7.7.2). Catalysed by riboflavin kinase / FMN adenylyltransferase: BAB75_16705.

[Further reactions]
  Reduced FMN => Dimethylbenzimidazole. Reduced FMN + Oxygen <=> Dimethylbenzimidazole + D-Erythrose 4-phosphate + H2O (R09083, EC 1.13.11.79). Catalysed by 5,6-dimethylbenzimidazole synthase: BAB75_17860.
  Dimethylallyl phosphate + Reduced FMN => Prenylated FMNH2. Dimethylallyl phosphate + Reduced FMN <=> Prenylated FMNH2 + Orthophosphate (R11225, EC 2.5.1.129). Catalysed by flavin prenyltransferase: BAB75_13910, BAB75_13985, BAB75_20615.

This pathway is Riboflavin metabolism - Mycobacteroides immunogenum.
KEGG pathway miz00740
Class: Metabolism > Metabolism of cofactors and vitamins
